L-leucine degradation in Laccaria bicolor S238N-H82

Class: Amino-acid degradation. Proteins placed by automatic annotation (unreviewed entries).

Sub-pathway: (S)-3-hydroxy-3-methylglutaryl-CoA from 3-isovaleryl-CoA
Step 2 of 3: methylcrotonoyl-CoA carboxylase (EC 6.4.1.4). Genes: LACBIDRAFT_311566 (B0CXQ1)
  3-methylbut-2-enoyl-CoA + hydrogencarbonate + ATP = 3-methyl-(2E)-glutaconyl-CoA + ADP + phosphate + H(+) [RHEA:13589]
